# A6IL78
Organism: Rattus norvegicus (translated from human by orthology)
Evidence: text mining, prediction, high-throughput screens or automatic expansion of pathway diagrams; not curated as such by hand
Identifier: A6IL78

Text-mined or predicted regulation:
- Transcription factors without a cited paper, each regulates transcription of A6IL78: A0A8I5ZMQ8 [ARACNe-GTEx, PAZAR, DoRothEA confidence D]; A6IXY6, A6JIQ4 [ENCODE-proximal]; Foxa1, Gata3, Mitf, Tfap2c [PAZAR, DoRothEA confidence D]; Tp53 [ARACNe-GTEx, HOCOMOCO, JASPAR, ReMap, DoRothEA confidence B]